Organism: Staphylococcus carnosus subsp. carnosus TM300. Proteins placed by automatic annotation (unreviewed entries).

Sub-pathway: menaquinol from 1,4-dihydroxy-2-naphthoate
Step 1 of 2: 1,4-dihydroxy-2-naphthoate polyprenyltransferase (EC 2.5.1.74). Genes: menA (Sca_0650, B9DQ79)
  an all-trans-polyprenyl diphosphate + 1,4-dihydroxy-2-naphthoate + H(+) = a 2-demethylmenaquinol + CO2 + diphosphate [RHEA:26478]

Not placed at a step:
Member: o-succinylbenzoate--CoA ligase (EC 6.2.1.26). Genes: menE (Sca_1395, B9DN25)
  2-succinylbenzoate + ATP + CoA = 2-succinylbenzoyl-CoA + AMP + diphosphate [RHEA:17009]
Member: 2-succinyl-5-enolpyruvyl-6-hydroxy-3-cyclohexene-1-carboxylic-acid synthase (EC 2.2.1.9). Genes: menD (Sca_0652, B9DQ81)
  isochorismate + 2-oxoglutarate + H(+) = 5-enolpyruvoyl-6-hydroxy-2-succinyl-cyclohex-3-ene-1-carboxylate + CO2 [RHEA:25593]
Member: 2-succinyl-6-hydroxy-2,4-cyclohexadiene-1-carboxylate synthase (EC 4.2.99.20). Genes: menH (Sca_0653, B9DQ82)
  5-enolpyruvoyl-6-hydroxy-2-succinyl-cyclohex-3-ene-1-carboxylate = (1R,6R)-6-hydroxy-2-succinyl-cyclohexa-2,4-diene-1-carboxylate + pyruvate [RHEA:25597]
Member: 1,4-dihydroxy-2-naphthoyl-CoA synthase (EC 4.1.3.36). Genes: menB (Sca_0654, B9DQ83)
  2-succinylbenzoyl-CoA + H(+) = 1,4-dihydroxy-2-naphthoyl-CoA + H2O [RHEA:26562]
Other members. Genes: Sca_1394 (B9DN24)

Pathway: menaquinone biosynthesis (quinol/quinone metabolism) in Staphylococcus carnosus subsp. carnosus TM300.
